Treponema pallidum Dublin54B
============================

Carbohydrate-active enzymes of this genome, by CAZy family (locus or protein name [GenBank protein]).
Taxonomy ID: 160
Lineage: cellular organisms; Bacteria; Pseudomonadati; Spirochaetota; Spirochaetia; Treponematales; Treponemataceae; Treponema
Glycoside Hydrolases (GH) in 5 proteins; GlycosylTransferases (GT) in 5 proteins; Carbohydrate-Binding Modules (CBM) in 7 proteins

GH23 (1): KEB33_00210 [QUJ46907.1]
GH23+CBM50+CBM50 (1): KEB33_03110 [QUJ46511.1]
GH57 (2): KEB33_01775 [QUJ47173.1]; KEB33_00760 [QUJ47004.1]
GH63 (1): KEB33_04615 [QUJ46775.1]
GT26 (1): KEB33_01410 [QUJ47113.1]
GT28 (1): KEB33_02600 (MurG) [QUJ47317.1]
GT51 (1): KEB33_03535 [QUJ46581.1]
GT119 (2): KEB33_02480 (RodA) [QUJ47299.1]; KEB33_01920 (FtsW) [QUJ47199.1]
CBM50 (4): KEB33_00205 [QUJ46906.1]; KEB33_03540 [QUJ47370.1]; KEB33_01315 [QUJ47098.1]; KEB33_00800 [QUJ47012.1]
CBM50+CBM50 (2): KEB33_02195 [QUJ47250.1]; KEB33_04295 [QUJ46720.1]